A KEGG organism pathway
Organism: Pseudotamlana carrageenivorans (Prokaryotes > Bacteria > Bacteroidota > Pseudotamlana)
Derived from the reference map by orthology, which does not show that the pathway is active here.

Genes
C1A40_10090: 16S ribosomal RNA [K01977]
C1A40_10815: 16S ribosomal RNA [K01977]
C1A40_17245: 16S ribosomal RNA [K01977]
C1A40_10105: 23S ribosomal RNA [K01980]
C1A40_10830: 23S ribosomal RNA [K01980]
C1A40_17230: 23S ribosomal RNA [K01980]
rrf (C1A40_10110): 5S ribosomal RNA [K01985]
rrf (C1A40_10835): 5S ribosomal RNA [K01985]
rrf (C1A40_17225): 5S ribosomal RNA [K01985]
C1A40_15770: 30S ribosomal protein S1 [K02945]
rpsB (C1A40_08045): 30S ribosomal protein S2 [K02967]
C1A40_03785: 30S ribosomal protein S3 [K02982]
C1A40_03690: 30S ribosomal protein S4 [K02986]
C1A40_03730: 30S ribosomal protein S5 [K02988]
C1A40_17630: 30S ribosomal protein S6 [K02990]
C1A40_03830: 30S ribosomal protein S7 [K02992]
C1A40_03745: 30S ribosomal protein S8 [K02994]
C1A40_08050: 30S ribosomal protein S9 [K02996]
C1A40_03820: 30S ribosomal protein S10 [K02946]
C1A40_03695: 30S ribosomal protein S11 [K02948]
C1A40_03835: 30S ribosomal protein S12 [K02950]
C1A40_03700: 30S ribosomal protein S13 [K02952]
C1A40_03750: 30S ribosomal protein S14 [K02954]
C1A40_11285: 30S ribosomal protein S15 [K02956]
C1A40_08100: 30S ribosomal protein S16 [K02959]
C1A40_03770: 30S ribosomal protein S17 [K02961]
rpsR (C1A40_17625): 30S ribosomal protein S18 [K02963]
C1A40_03795: 30S ribosomal protein S19 [K02965]
C1A40_01475: 30S ribosomal protein S20 [K02968]
C1A40_05675: 30S ribosomal protein S21 [K02970]
C1A40_10645: 30S ribosomal protein S21 [K02970]
C1A40_02715: 30S ribosomal protein THX [K19033]
C1A40_10705: 50S ribosomal protein L1 [K02863]
C1A40_03800: 50S ribosomal protein L2 [K02886]
C1A40_03815: 50S ribosomal protein L3 [K02906]
C1A40_03810: 50S ribosomal protein L4 [K02926]
C1A40_03755: 50S ribosomal protein L5 [K02931]
C1A40_03740: 50S ribosomal protein L6 [K02933]
C1A40_17620: 50S ribosomal protein L9 [K02939]
C1A40_10710: 50S ribosomal protein L10 [K02864]
rplK (C1A40_10700): 50S ribosomal protein L11 [K02867]
C1A40_10715: 50S ribosomal protein L7/L12 [K02935]
C1A40_08055: 50S ribosomal protein L13 [K02871]
C1A40_03765: 50S ribosomal protein L14 [K02874]
C1A40_03720: 50S ribosomal protein L15 [K02876]
C1A40_03780: 50S ribosomal protein L16 [K02878]
C1A40_03680: 50S ribosomal protein L17 [K02879]
C1A40_03735: 50S ribosomal protein L18 [K02881]
C1A40_17900: 50S ribosomal protein L19 [K02884]
C1A40_17290: 50S ribosomal protein L20 [K02887]
rplU (C1A40_09025): 50S ribosomal protein L21 [K02888]
C1A40_03790: 50S ribosomal protein L22 [K02890]
C1A40_03805: 50S ribosomal protein L23 [K02892]
C1A40_03760: 50S ribosomal protein L24 [K02895]
C1A40_04655: 50S ribosomal protein L25 [K02897]
C1A40_09030: 50S ribosomal protein L27 [K02899]
C1A40_01655: 50S ribosomal protein L28 [K02902]
C1A40_03775: 50S ribosomal protein L29 [K02904]
C1A40_03725: 50S ribosomal protein L30 [K02907]
C1A40_01300: 50S ribosomal protein L31 [K02909]
rpmF (C1A40_06330): 50S ribosomal protein L32 [K02911]
rpmG (C1A40_01650): 50S ribosomal protein L33 [K02913]
C1A40_01250: 50S ribosomal protein L34 [K02914]
C1A40_17285: 50S ribosomal protein L35 [K02916]
C1A40_03705: 50S ribosomal protein L36 [K02919]

Name of this pathway: Ribosome - Pseudotamlana carrageenivorans
KEGG pathway taj03010
Class: Genetic Information Processing > Translation
